A KEGG organism pathway
Organism: Cellulomonas sp. H30R-01 (Prokaryotes > Bacteria > Actinomycetota > Cellulomonas)
The steps and any description are KEGG's general ones. This genome's genes are matched to them by orthology.

[Interactions and regulation (reference wiring, genes placed by orthology)]
ptsP activates GXP71_09070 [ptsH]/GXP71_10965 [ptsH] by phosphorylation.
GXP71_09070 [ptsH]/GXP71_10965 [ptsH] activates GXP71_09040 [crr] and GXP71_09060 [nagE] by phosphorylation.
GXP71_09040 [crr] is linked to D-Glucose 6-phosphate (relation type not given).
GXP71_09060 [nagE] is linked to N-Acetyl-D-glucosamine 6-phosphate (relation type not given).
GXP71_09040 [crr] is linked to Maltose 6'-phosphate/D-Glucose 6-phosphate (relation type not given).
GXP71_09040 [crr] is linked to Arbutin 6-phosphate/Salicin 6-phosphate/6-Phospho-beta-D-glucosyl-(1,4)-D-glucose (relation type not given).
GXP71_09040 [crr] is linked to N-Acetylmuramic acid 6-phosphate (relation type not given).
GXP71_09040 [crr] is linked to alpha,alpha'-Trehalose 6-phosphate (relation type not given).
GXP71_09070 [ptsH]/GXP71_10965 [ptsH] activates GXP71_10970 [fruA]/GXP71_10975 [fruB] by phosphorylation.
D-Glucose is linked to GXP71_09040 [crr] (relation type not given).
pfkB/GXP71_19990 [fruK] is linked to beta-D-Fructose 1,6-bisphosphate (relation type not given).
N-Acetyl-D-glucosamine is linked to GXP71_09060 [nagE] (relation type not given).
Maltose/D-Glucose is linked to GXP71_09040 [crr] (relation type not given).
Arbutin/Salicin/Cellobiose is linked to GXP71_09040 [crr] (relation type not given).
alpha,alpha-Trehalose is linked to GXP71_09040 [crr] (relation type not given).
N-Acetylmuramate is linked to GXP71_09040 [crr] (relation type not given).

[Genes]
ptsP (GXP71_03810): phosphoenolpyruvate--protein phosphotransferase [K08483; EC 2.7.3.9]
ptsP (GXP71_09065): phosphoenolpyruvate--protein phosphotransferase [K08483; EC 2.7.3.9]
ptsP (GXP71_10960): phosphoenolpyruvate--protein phosphotransferase [K08483; EC 2.7.3.9]
GXP71_09070: HPr family phosphocarrier protein [K02784]
GXP71_10965: HPr family phosphocarrier protein [K02784]
GXP71_09040: PTS glucose transporter subunit IIA [K02777; EC 2.7.1.-]
GXP71_09060: PTS transporter subunit EIIC [K02804; EC 2.7.1.193]
GXP71_10970: PTS transporter subunit EIIC [K02770; EC 2.7.1.202]
GXP71_10975: PTS sugar transporter subunit IIA [K02768; EC 2.7.1.202]
pfkB (GXP71_10980): 1-phosphofructokinase [K00882; EC 2.7.1.56]
GXP71_19990: phosphofructokinase [K00882; EC 2.7.1.56]

[Compounds on the reference map, across all species]
Pyruvate; D-Glucose; Ascorbate; Phosphoenolpyruvate; Sucrose; D-Glucose 6-phosphate; D-Fructose; D-Galactose; N-Acetyl-D-glucosamine; D-Mannose; Cellobiose; Maltose; Lactose; D-Mannose 6-phosphate; D-Glucosamine; D-Glucosamine 6-phosphate; D-Fructose 1,6-bisphosphate; N-Acetyl-D-glucosamine 6-phosphate; Mannitol; D-Mannitol 1-phosphate; alpha,alpha'-Trehalose 6-phosphate; Nitrogen; D-Sorbitol; alpha,alpha-Trehalose; D-Fructose 1-phosphate; Sorbitol 6-phosphate; D-Galactose 6-phosphate; N-Acetyl-D-galactosamine; Salicin; Sorbose; Chitobiose; Galactitol; D-Glucoside; D-Galactosamine; N-Acetylmuramate; Sorbose 1-phosphate; Maltose 6'-phosphate; 2-Amino-2-deoxy-D-gluconate; 6-Phospho-beta-D-glucosyl-(1,4)-D-glucose; Lactose 6'-phosphate; Arbutin; Arbutin 6-phosphate; Salicin 6-phosphate; Galactitol 1-phosphate; N-Acetyl-D-galactosamine 6-phosphate; D-Galactosamine 6-phosphate; 2-O-(alpha-D-Mannosyl)-D-glycerate; L-Ascorbate 6-phosphate; Fructoselysine; Fructoselysine 6-phosphate; Sucrose 6-phosphate; N-Acetylmuramic acid 6-phosphate; 2-O-(6-Phospho-alpha-mannosyl)-D-glycerate; D-Glucosaminate-6-phosphate; Glucoselysine; Glucoselysine-6-phosphate; N,N'-Diacetylchitobiose 6'-phosphate

Name of this pathway: Phosphotransferase system (PTS) - Cellulomonas sp. H30R-01
KEGG pathway celh02060
Class: Environmental Information Processing > Membrane transport

The phosphoenolpyruvate (PEP)-dependent phosphotransferase system (PTS) is a major mechanism used by bacteria for uptake of carbohydrates, particularly hexoses, hexitols, and disaccharides, where the source of energy is from PEP. The PTS consists of two general components, enzyme I (EI) and histidine phosphocarrier protein (HPr), and of membrane-bound sugar specific permeases (enzymes II). Each enzyme II (EII) complex consists of one or two hydrophobic integral membrane domains (domains C and D) and two hydrophilic domains (domains A and B). EII complexes may exist as distinct proteins or as a single multidomain protein. The PTS catalyzes the uptake of carbohydrates and their conversion into their respective phosphoesters during transport. There are four successive phosphoryl transfers in the PTS. Initial autophosphorylation of EI, using PEP as a substrate, is followed by transfer of the phosphoryl group from EI to HPr. EIIA catalyzes the self-phosphoryl transfer from HPr after which the phosphoryl group is transferred to histidine or cysteine residues of EIIB. The sugar is transported through the membrane-bound EIIC and is phosphorylated by the appropriate sugar-specific EIIB.

[Related pathways]
Fructose and mannose metabolism
